chitin degradation III (carnivorous plants)

Organism: Fragaria vesca subsp. Vesca
Source: Fvesca_vescaCyc enzyme list, placed on PMN pathways by enzyme name (computationally predicted pathway/genome database)

Identifier: PWY-6814
Pathway class: Chitin Degradation
Evidence in the reference record: computational

Summary (from the reference record of this pathway):
A few plants have specialized their physiology to consume and digest insects as a source of nutrients [PMID 20009546]. There are several species of such carnivorous plants, Nepenthes popularly known as the pitcher plant is one such plant. The pitchers are specialized morphological adaptations geared to trap, retain and digest insects [PMID 21135573]. The pitcher contains fluids rich in digestive enzymes and is highly acidic. Studies have shown that, when a prey is trapped, the pH in the picther fluid drops. This is considered a significant step for digestion and absorption of prey-derived nutrients. The lowering of pH or acidification is brought about by proton-pumps. In this study [PMID 11525511], three kinds of pumps were identified which are spatially distributed in the pitchers. Plasma-membrane (PM) H+-ATPase gene, NaPHA3, was considerably higher in the pitchers followed by the putative vacuolar H+-ATPase gene, NaVHA1, or the putative vacuolar H+-pyrophosphatase gene, NaV-HP1. Expression analysis showed that PM H+-ATPase gene, Na-PHA1, was seen in the head cells of digestive glands in the lower part of pitchers, where proton extrusion may occur [PMID 11525511]. Several other enzymes are reported in the pitcher fluids such as beta-D-xylosidase, beta-1,3-glucanase and chitinases. The exact sequence of biochemical digestion of prey is yet to be elucidated, here we have shown a metabolic cluster of reactions that have been characterized so far: a) proton pumps, and b) chitinases from pitchers of Nepenthes [PMID 18183948]. The chitinases are essential for the degradation of the hard chitin exteriors of the insect preys.

Reaction steps:
1. chitin + H2O => 2 chitodextrin (EC 3.2.1.14; 3.2.1.14-RXN)
   enzyme: endochitinase, encoded by FvH4_2g16190, FvH4_6g44501, FvH4_2g31570, FvH4_2g40880, FvH4_3g03881, FvH4_3g03882, FvH4_7g15560, FvH4_7g15680, FvH4_3g34301, FvH4_3g34320, FvH4_3g34450, FvH4_3g36090, FvH4_3g39481, FvH4_7g30230, FvH4_7g30780, FvH4_4g10600, FvH4_4g10610, FvH4_4g10640, FvH4_5g27250, FvH4_5g34303, FvH4_1g01321, FvH4_1g01340, FvH4_1g01362, FvH4_1g01364, FvH4_1g01382, FvH4_1g01383, FvH4_1g10640, FvH4_1g10641, FvH4_1g10642, FvH4_1g10643, FvH4_1g10650, FvH4_1g10660, FvH4_1g10661, FvH4_6g05690, FvH4_1g24210, FvH4_1g26180, FvH4_6g24132, FvH4_6g27980

Genes (38): FvH4_2g16190, FvH4_6g44501, FvH4_2g31570, FvH4_2g40880, FvH4_3g03881, FvH4_3g03882, FvH4_7g15560, FvH4_7g15680, FvH4_3g34301, FvH4_3g34320, FvH4_3g34450, FvH4_3g36090, FvH4_3g39481, FvH4_7g30230, FvH4_7g30780, FvH4_4g10600, FvH4_4g10610, FvH4_4g10640, FvH4_5g27250, FvH4_5g34303, FvH4_1g01321, FvH4_1g01340, FvH4_1g01362, FvH4_1g01364, FvH4_1g01382, FvH4_1g01383, FvH4_1g10640, FvH4_1g10641, FvH4_1g10642, FvH4_1g10643, FvH4_1g10650, FvH4_1g10660, FvH4_1g10661, FvH4_6g05690, FvH4_1g24210, FvH4_1g26180, FvH4_6g24132, FvH4_6g27980
